Organism: Fulvivirga lutea S481, genome GCF_017068455.1 (Bacteroidota); 8 of 12 orthologous groups of one pathway present.

- MoaA, GTP 3',8-cyclase MoaA (COG2896; EC 4.1.99.22): JR347_RS10275 (WP_205720516.1, 325 aa)
  GTP + AH2 + S-adenosyl-L-methionine = (8S)-3',8-cyclo-7,8-dihydroguanosine 5'-triphosphate + 5'-deoxyadenosine + L-methionine + A + H(+)
- MoaC, Molybdenum cofactor biosynthesis enzyme MoaC (COG0315; EC 4.6.1.17): JR347_RS10295 (WP_205720520.1, 161 aa)
  (8S)-3',8-cyclo-7,8-dihydroguanosine 5'-triphosphate = cyclic pyranopterin phosphate + diphosphate
- MoaE, Molybdopterin synthase catalytic subunit MoaE (COG0314; EC 2.8.1.12): JR347_RS10285 (WP_205720518.1, 136 aa)
  2 [molybdopterin-synthase sulfur-carrier protein]-C-terminal-Gly-aminoethanethioate + cyclic pyranopterin phosphate + H2O = molybdopterin + 2 [molybdopterin-synthase sulfur-carrier protein]-C-terminal Gly-Gly + 2 H(+)
- MoaD, Molybdopterin synthase sulfur carrier subunit MoaD (COG1977; EC 2.8.1.12): JR347_RS10280 (WP_205720517.1, 79 aa)
  2 [molybdopterin-synthase sulfur-carrier protein]-C-terminal-Gly-aminoethanethioate + cyclic pyranopterin phosphate + H2O = molybdopterin + 2 [molybdopterin-synthase sulfur-carrier protein]-C-terminal Gly-Gly + 2 H(+)
- MobA, Molybdopterin-guanine dinucleotide biosynthesis protein A (COG0746; EC 2.7.7.77): JR347_RS10290 (WP_205720519.1, 199 aa)
  Mo-molybdopterin + GTP + H(+) = Mo-molybdopterin guanine dinucleotide + diphosphate
- ThiF, Molybdopterin biosynthesis adenylyltransferase (COG0476; EC 2.7.7.80): JR347_RS13530 (WP_205721124.1, 368 aa)
  [molybdopterin-synthase sulfur-carrier protein]-C-terminal Gly-Gly + ATP + H(+) = [molybdopterin-synthase sulfur-carrier protein]-C-terminal Gly-Gly-AMP + diphosphate
- MoeA, Molybdopterin Mo-transferase (COG0303; EC 2.10.1.1): JR347_RS10300 (WP_205720521.1, 398 aa)
  adenylyl-molybdopterin + molybdate = Mo-molybdopterin + AMP + H(+)
- MoaB, Molybdopterin adenylyltransferase MoaB/MogA (COG0521; EC 2.7.7.75): JR347_RS11270 (WP_205720708.1, 176 aa)
  molybdopterin + ATP + H(+) = adenylyl-molybdopterin + diphosphate
Not found in this genome: ModA (COG0725), ModB (COG4149), ModC (COG4148), MobB (COG1763)

Pathway or system: Molybdopterin biosynthesis.
